# LOC103322636 targets

Organism: Prunus mume
Source: PlantRegMap
Method: promoter motif matches that lie in conserved elements or pass the FunTFBS conservation filter

Targets with a functional binding site (FunTFBS) (17):
LOC103321641, LOC103322838, LOC103324315, LOC103324536, LOC103325041, LOC103325574, LOC103326707, LOC103327934, LOC103329019, LOC103329591, LOC103336853, LOC103337272, LOC103338047, LOC103338540, LOC103338665, LOC103339253, LOC103342094

Targets with a motif in a conserved element (98):
LOC103318835 LOC103319858 LOC103319944 LOC103320184 LOC103320262 LOC103320359 LOC103320550 LOC103320559 LOC103320869 LOC103321274 LOC103321419 LOC103321595 LOC103321841 LOC103322154 LOC103323032 LOC103323038 LOC103323453 LOC103323647 LOC103323987 LOC103324314 LOC103324339 LOC103325108 LOC103325228 LOC103325439 LOC103325790
LOC103326328 LOC103327926 LOC103328244 LOC103328508 LOC103328750 LOC103328798 LOC103328873 LOC103329017 LOC103329341 LOC103330056 LOC103330114 LOC103330284 LOC103330334 LOC103330365 LOC103330366 LOC103331685 LOC103331889 LOC103332152 LOC103332390 LOC103333182 LOC103333299 LOC103333780 LOC103333806 LOC103334127 LOC103334225
LOC103334420 LOC103334426 LOC103334491 LOC103334617 LOC103335333 LOC103335386 LOC103335489 LOC103336679 LOC103337499 LOC103337547 LOC103337550 LOC103337592 LOC103337613 LOC103337929 LOC103337951 LOC103338051 LOC103338147 LOC103338314 LOC103338315 LOC103338327 LOC103338675 LOC103338699 LOC103338877 LOC103339007 LOC103339445
LOC103339724 LOC103339759 LOC103340028 LOC103340056 LOC103340322 LOC103341264 LOC103341368 LOC103341441 LOC103341492 LOC103341493 LOC103342041 LOC103342298 LOC103342365 LOC103342867 LOC103343069 LOC103343114 LOC103343475 LOC103343476 LOC107880422 LOC107881263 LOC107881344 LOC107881741 TRNAM-CAU

Product: transcription factor bHLH62
